Isoprenoid biosynthesis in Methanosalsum zhilinae DSM 4017

Genome GCF_000217995.1 (Euryarchaeota); 6 of 18 orthologous groups present.

- GldA, Glycerol dehydrogenase (COG0371; EC 1.1.1.6): MZHIL_RS02425 (WP_048815606.1, 344 aa)
- PksG, 3-hydroxy-3-methylglutaryl CoA synthase (COG3425; EC 2.3.3.10): MZHIL_RS09410 (WP_013899143.1, 349 aa)
- HMG1, Hydroxymethylglutaryl-CoA reductase (COG1257; EC 1.1.1.34): MZHIL_RS03675 (WP_048815468.1, 415 aa)
- ERG12, Mevalonate kinase (COG1577; EC 2.7.1.36): MZHIL_RS05110 (WP_048815491.1, 304 aa)
- LldD, Isopentenyl-diphosphate delta-isomerase (COG1304; EC 5.3.3.2): MZHIL_RS05100 (WP_013898302.1, 362 aa)
- IspA, Geranylgeranyl pyrophosphate synthase (COG0142; EC 2.5.1.10): MZHIL_RS07470 (WP_013898763.1, 290 aa)
Not found in this genome: GlpA (COG0578), GpsA (COG0240), DAK1 (COG2376), ERG8 (COG3890), MVD1 (COG3407), Idi (COG1443), Dxr (COG0743), IspD (COG1211), IspE (COG1947), IspF (COG0245), IspG (COG0821), IspH (COG0761)
